MapMan bin: signalling > receptor kinases > leucine rich repeat XI
Species: Eucalyptus grandis
Database: MapMan bin assignment (MapMan 3, Phytozome 201)
Identifier: 30.2.11
Parent bin: signalling > receptor kinases

Genes assigned to this bin (881):
LOC104420266, EUGRSUZ_C03318, EUGRSUZ_L00080, LOC108956817, LOC104456642, LOC104452386, EUGRSUZ_C01826, EUGRSUZ_I00366, EUGRSUZ_H00707, LOC104420729, XM_030652805.1, EUGRSUZ_E04263, LOC104434669, EUGRSUZ_C00264, LOC104421193, EUGRSUZ_K02381, LOC104420438, LOC104438417, LOC104451941, EUGRSUZ_L00178, EUGRSUZ_A00564, XM_030654143.1, EUGRSUZ_I02251, EUGRSUZ_G00739, EUGRSUZ_D00237,
LOC104419681, LOC104419094, EUGRSUZ_F00682, EUGRSUZ_G01149, LOC104447540, EUGRSUZ_L00223, EUGRSUZ_C04318, EUGRSUZ_K02404, EUGRSUZ_E04266, EUGRSUZ_L00201, EUGRSUZ_F00532, LOC104442291, LOC104437784, EUGRSUZ_F00675, EUGRSUZ_A01349, EUGRSUZ_C01825, XM_030638855.1, LOC104440808, EUGRSUZ_L03146, LOC104445930, LOC104429346, EUGRSUZ_C01832, LOC104451973, EUGRSUZ_H00987, EUGRSUZ_H04984,
EUGRSUZ_H00985, EUGRSUZ_F02601, EUGRSUZ_C04421, EUGRSUZ_H02329, EUGRSUZ_L00586, LOC104425909, LOC104432656, LOC104436556, LOC104455968, EUGRSUZ_C03942, EUGRSUZ_H00959, EUGRSUZ_F00527, LOC104427673, LOC104455453, EUGRSUZ_L00381, EUGRSUZ_L00172, LOC104420142, EUGRSUZ_G00672, LOC104435658, EUGRSUZ_F00702, EUGRSUZ_C04405, LOC104440858, LOC104426591, EUGRSUZ_L01824, EUGRSUZ_K01731,
LOC104447548, EUGRSUZ_G01971, EUGRSUZ_H03383, EUGRSUZ_A00698, LOC104434236, LOC104451854, LOC104451255, LOC104450649, LOC104446802, LOC104433715, LOC104451291, EUGRSUZ_G01166, LOC104433399, LOC104442522, EUGRSUZ_E04282, LOC104422237, LOC104417828, EUGRSUZ_C04311, EUGRSUZ_C03925, EUGRSUZ_F00522, EUGRSUZ_A00585, EUGRSUZ_C04080, EUGRSUZ_L00692, EUGRSUZ_L00324, EUGRSUZ_C03330,
EUGRSUZ_E01372, LOC108957825, LOC104443517, LOC104428205, LOC104455123, EUGRSUZ_L00610, EUGRSUZ_E01674, EUGRSUZ_E01380, EUGRSUZ_E00241, LOC108953972, LOC104421544, LOC104421170, EUGRSUZ_C00631, EUGRSUZ_F04084, EUGRSUZ_A02771, EUGRSUZ_L01229, EUGRSUZ_C03285, EUGRSUZ_E01238, LOC104427555, EUGRSUZ_A00587, EUGRSUZ_G00395, EUGRSUZ_G00190, EUGRSUZ_L01242, EUGRSUZ_K01167, EUGRSUZ_K02403,
EUGRSUZ_C00974, EUGRSUZ_B02903, EUGRSUZ_E04285, LOC108956318, LOC104426248, LOC104439687, EUGRSUZ_A02426, LOC104420216, EUGRSUZ_H01441, XM_030638759.1, EUGRSUZ_F04321, EUGRSUZ_C01822, LOC104449019, LOC104416402, EUGRSUZ_C01408, EUGRSUZ_G01172, XM_030648268.1, LOC104417146, EUGRSUZ_A00583, LOC104451977, EUGRSUZ_F00731, LOC104436983, EUGRSUZ_L02375, LOC104419426, LOC104454622,
LOC104453653, EUGRSUZ_F02421, LOC104423738, LOC104448471, LOC104449063, EUGRSUZ_K00259, EUGRSUZ_G01747, EUGRSUZ_L00425, EUGRSUZ_F00289, LOC104439051, LOC104423803, EUGRSUZ_D01551, EUGRSUZ_L00929, LOC104449212, LOC104416606, EUGRSUZ_G03050, EUGRSUZ_L00370, EUGRSUZ_C04303, LOC104455714, LOC104452350, EUGRSUZ_L00469, LOC104455068, EUGRSUZ_I00367, LOC108956766, EUGRSUZ_F04077,
LOC104428219, EUGRSUZ_F00701, EUGRSUZ_C01403, LOC104451900, LOC104416367, LOC104420606, EUGRSUZ_C03758, EUGRSUZ_F00660, EUGRSUZ_G02136, EUGRSUZ_F02782, LOC104450779, LOC104417869, LOC104451944, LOC104455043, LOC104427173, EUGRSUZ_C03671, EUGRSUZ_E04291, LOC108958117, LOC104447347, LOC104436809, LOC104435657, LOC104423686, EUGRSUZ_G01144, LOC104446579, EUGRSUZ_D01548,
EUGRSUZ_E01227, LOC104433520, LOC104451892, LOC104438728, EUGRSUZ_E02515, EUGRSUZ_A02432, LOC104451186, EUGRSUZ_L00196, EUGRSUZ_A00704, EUGRSUZ_L00303, EUGRSUZ_C04070, EUGRSUZ_I00550, EUGRSUZ_K02153, EUGRSUZ_F02415, EUGRSUZ_F00516, EUGRSUZ_K00638, EUGRSUZ_H04836, EUGRSUZ_G03347, LOC104438655, EUGRSUZ_F00709, EUGRSUZ_C04300, LOC104420845, EUGRSUZ_F00699, EUGRSUZ_D01545, LOC104436563,
LOC104431399, LOC104416363, LOC104453290, LOC104420758, LOC104426215, EUGRSUZ_F00657, EUGRSUZ_F00297, XM_030636141.1, LOC104450032, EUGRSUZ_B01960, LOC104446727, EUGRSUZ_H04981, EUGRSUZ_G00734, LOC104426973, LOC104423936, LOC104449832, LOC104420217, EUGRSUZ_K00633, LOC104414816, LOC104439562, EUGRSUZ_F00674, EUGRSUZ_D00567, EUGRSUZ_C00989, LOC104434180, EUGRSUZ_A01351,
EUGRSUZ_L00313, EUGRSUZ_F00316, EUGRSUZ_I02248, EUGRSUZ_L03167, EUGRSUZ_C01565, LOC104452385, EUGRSUZ_C04290, EUGRSUZ_C03737, LOC104453831, LOC104439602, LOC104446468, LOC104436227, LOC108960869, EUGRSUZ_E04368, EUGRSUZ_E01447, EUGRSUZ_C04068, EUGRSUZ_C03686, EUGRSUZ_C01547, EUGRSUZ_C01355, LOC104440437, EUGRSUZ_H00947, LOC104419153, LOC104422295, EUGRSUZ_H04970, EUGRSUZ_J01786,
EUGRSUZ_G03163, LOC104455900, LOC104452274, LOC104451963, EUGRSUZ_G01237, LOC104421413, LOC104423830, LOC104445969, LOC104434541, EUGRSUZ_L00207, LOC108960309, LOC104442520, EUGRSUZ_L03115, LOC104447256, EUGRSUZ_I00477, EUGRSUZ_K01060, EUGRSUZ_I01932, LOC104451000, EUGRSUZ_A01341, EUGRSUZ_C03742, LOC104451933, LOC104420290, EUGRSUZ_A00577, EUGRSUZ_I00302, EUGRSUZ_K00626,
LOC104443040, EUGRSUZ_C01503, EUGRSUZ_G02053, LOC104425016, LOC104429303, LOC104420853, EUGRSUZ_D00120, LOC104449097, LOC104456653, EUGRSUZ_C01475, EUGRSUZ_E01853, LOC104451759, LOC104416377, EUGRSUZ_E01371, EUGRSUZ_G02123, LOC104453022, EUGRSUZ_L00480, LOC104428218, LOC104416365, LOC104439042, EUGRSUZ_E04279, EUGRSUZ_H03468, EUGRSUZ_E00238, LOC104416605, EUGRSUZ_L00299,
LOC104423831, LOC104418966, EUGRSUZ_F02118, LOC104453605, EUGRSUZ_I00356, EUGRSUZ_E04289, EUGRSUZ_L02368, LOC104419680, EUGRSUZ_E02194, EUGRSUZ_C03938, EUGRSUZ_I00470, EUGRSUZ_C01339, LOC104435516, EUGRSUZ_C04402, XM_030638119.1, LOC104440682, EUGRSUZ_G01972, EUGRSUZ_C03754, EUGRSUZ_C03740, EUGRSUZ_L02094, EUGRSUZ_F00700, EUGRSUZ_K00641, EUGRSUZ_C01539, EUGRSUZ_F00281, LOC104427683,
EUGRSUZ_L01857, LOC104442293, LOC104438201, LOC104447723, EUGRSUZ_L01994, LOC108959593, EUGRSUZ_C04412, EUGRSUZ_E02525, EUGRSUZ_G00662, EUGRSUZ_E04372, EUGRSUZ_C03679, EUGRSUZ_C00966, EUGRSUZ_C00565, EUGRSUZ_E01229, LOC104420133, LOC104440594, LOC108959439, EUGRSUZ_C04286, LOC104422702, EUGRSUZ_L00863, LOC104428329, EUGRSUZ_C04282, EUGRSUZ_B02701, EUGRSUZ_C02704, EUGRSUZ_L01995,
LOC104455215, EUGRSUZ_F00696, LOC104427575, EUGRSUZ_B01950, EUGRSUZ_K00621, LOC104449000, EUGRSUZ_F01796, XM_030633947.1, EUGRSUZ_E02192, EUGRSUZ_C04407, EUGRSUZ_C02327, LOC104418204, LOC104429424, EUGRSUZ_H03382, EUGRSUZ_G00848, EUGRSUZ_E04272, LOC104423934, EUGRSUZ_E03143, EUGRSUZ_G01649, EUGRSUZ_G01169, LOC104455342, EUGRSUZ_L01381, EUGRSUZ_I00178, EUGRSUZ_L00930, LOC104455573,
LOC104455207, EUGRSUZ_K00645, LOC104455919, EUGRSUZ_K00622, EUGRSUZ_I01928, EUGRSUZ_F01162, EUGRSUZ_F04081, EUGRSUZ_G03160, EUGRSUZ_F02122, LOC104440588, EUGRSUZ_C01847, EUGRSUZ_J00480, EUGRSUZ_G00747, EUGRSUZ_E02032, LOC104416371, LOC108955936, LOC104445695, EUGRSUZ_C04416, EUGRSUZ_F00295, EUGRSUZ_G02127, EUGRSUZ_F02341, EUGRSUZ_G01156, LOC104438944, EUGRSUZ_K00629, LOC104445644,
EUGRSUZ_F00678, EUGRSUZ_F02121, LOC104427695, EUGRSUZ_F00570, LOC104445909, EUGRSUZ_F00576, EUGRSUZ_K00640, EUGRSUZ_F04082, EUGRSUZ_I00416, LOC104434383, EUGRSUZ_F00511, LOC104436559, LOC104454310, LOC104451109, EUGRSUZ_G03336, LOC104442654, LOC104455423, LOC104455927, EUGRSUZ_H02723, EUGRSUZ_J03095, EUGRSUZ_B00686, EUGRSUZ_C04078, EUGRSUZ_I00181, LOC104439601, EUGRSUZ_F00282,
EUGRSUZ_I01762, LOC104455223, EUGRSUZ_A01345, EUGRSUZ_F00569, LOC104432945, LOC104453019, EUGRSUZ_E01867, LOC104443697, EUGRSUZ_K02366, EUGRSUZ_L02020, EUGRSUZ_K00646, EUGRSUZ_G00735, LOC104451806, LOC104428331, EUGRSUZ_L02095, EUGRSUZ_F02114, EUGRSUZ_A00695, LOC104414057, LOC104438986, EUGRSUZ_F03308, EUGRSUZ_J02813, EUGRSUZ_L02764, LOC104455331, LOC104448094, EUGRSUZ_F04396,
LOC104424351, EUGRSUZ_G02124, EUGRSUZ_L01986, LOC104443047, LOC104450674, LOC104453141, EUGRSUZ_H01046, LOC104432560, EUGRSUZ_F00564, EUGRSUZ_C00968, EUGRSUZ_K00002, LOC104428330, LOC104451805, LOC104416904, EUGRSUZ_L02210, LOC104441765, LOC104420684, EUGRSUZ_K02378, EUGRSUZ_G02060, LOC104430149, EUGRSUZ_L00617, LOC104429301, EUGRSUZ_B01865, EUGRSUZ_I00485, LOC104427108,
LOC104452552, EUGRSUZ_A00560, EUGRSUZ_C04112, EUGRSUZ_B01863, LOC104440324, EUGRSUZ_H03228, LOC104451972, EUGRSUZ_E01397, EUGRSUZ_G01180, EUGRSUZ_C04312, EUGRSUZ_C00970, EUGRSUZ_F00684, EUGRSUZ_G00748, EUGRSUZ_B00536, EUGRSUZ_F00048, EUGRSUZ_B00682, EUGRSUZ_L03727, LOC104437663, EUGRSUZ_K00639, EUGRSUZ_C04075, LOC104420193, EUGRSUZ_G02099, EUGRSUZ_F00579, LOC104429942, EUGRSUZ_I02256,
LOC104428222, LOC104455521, EUGRSUZ_C01352, EUGRSUZ_C01543, EUGRSUZ_H02618, LOC104431253, EUGRSUZ_L01192, EUGRSUZ_G03156, LOC104424858, EUGRSUZ_L03591, LOC104428564, LOC104451099, EUGRSUZ_F00606, LOC104429055, EUGRSUZ_F00292, EUGRSUZ_C03677, EUGRSUZ_D01571, LOC104446764, EUGRSUZ_C03670, EUGRSUZ_G02273, EUGRSUZ_C04054, EUGRSUZ_F00053, LOC104435654, EUGRSUZ_A00700, EUGRSUZ_L00475,
LOC104436226, EUGRSUZ_K00004, LOC104455903, LOC108959421, LOC104440101, LOC104451114, EUGRSUZ_C01556, LOC104417145, EUGRSUZ_C03678, EUGRSUZ_F00571, EUGRSUZ_J01785, EUGRSUZ_C04320, LOC104432400, LOC104428669, EUGRSUZ_H00992, LOC104434165, EUGRSUZ_C04306, LOC104448802, LOC104439264, LOC104420673, EUGRSUZ_F01797, LOC108956918, EUGRSUZ_C04317, EUGRSUZ_A00090, EUGRSUZ_K00632,
LOC104435300, LOC104455205, EUGRSUZ_B00676, EUGRSUZ_G00600, EUGRSUZ_B02130, EUGRSUZ_F00689, EUGRSUZ_B02930, LOC104442009, LOC104451895, LOC104453427, EUGRSUZ_C04305, EUGRSUZ_A01034, LOC104428210, EUGRSUZ_C03683, LOC104438940, EUGRSUZ_L02633, EUGRSUZ_C04297, EUGRSUZ_G02274, EUGRSUZ_K02103, EUGRSUZ_F02120, LOC104455463, LOC104451187, EUGRSUZ_C00560, EUGRSUZ_F01338, EUGRSUZ_L00515,
LOC104424125, LOC104414076, EUGRSUZ_F00517, EUGRSUZ_G01566, LOC104449665, EUGRSUZ_A02430, EUGRSUZ_H02353, EUGRSUZ_K00644, LOC104443039, LOC104437806, LOC104451674, EUGRSUZ_I00468, EUGRSUZ_D01557, LOC104436018, LOC108953960, EUGRSUZ_F00663, EUGRSUZ_H02383, EUGRSUZ_L00665, EUGRSUZ_H00660, EUGRSUZ_F00311, EUGRSUZ_L00585, EUGRSUZ_B00019, EUGRSUZ_C00630, EUGRSUZ_A01344, EUGRSUZ_L03069,
LOC104451801, EUGRSUZ_G02130, EUGRSUZ_L02350, LOC108960307, EUGRSUZ_F00066, EUGRSUZ_L00514, LOC104450734, EUGRSUZ_L00468, EUGRSUZ_B01867, EUGRSUZ_L02485, LOC104455044, EUGRSUZ_L00483, EUGRSUZ_L00181, EUGRSUZ_L00487, EUGRSUZ_C03930, LOC104427692, XM_030627080.1, LOC104449099, LOC104446735, LOC104450751, LOC104420332, LOC104452277, EUGRSUZ_A00706, LOC104440297, LOC104445913,
LOC104445973, EUGRSUZ_G02120, LOC104455256, LOC104416294, LOC104445906, EUGRSUZ_F03146, EUGRSUZ_B00683, EUGRSUZ_E04068, LOC104442994, EUGRSUZ_F00706, LOC104428894, LOC104439708, EUGRSUZ_G03161, EUGRSUZ_A00575, EUGRSUZ_A01354, EUGRSUZ_C03755, LOC104416289, LOC104451853, EUGRSUZ_K02155, EUGRSUZ_L00821, EUGRSUZ_H02669, EUGRSUZ_A00579, LOC104418177, LOC104439268, EUGRSUZ_F03845,
EUGRSUZ_E03344, EUGRSUZ_L00204, EUGRSUZ_F00665, LOC104430593, EUGRSUZ_F00574, EUGRSUZ_A00570, LOC104451896, EUGRSUZ_C03933, LOC104453034, XM_030637889.1, LOC104455163, EUGRSUZ_C01554, LOC108957060, EUGRSUZ_J02998, LOC104446222, EUGRSUZ_L02928, LOC104442337, EUGRSUZ_C03926, EUGRSUZ_G00750, EUGRSUZ_C01429, EUGRSUZ_G01178, LOC104451798, LOC104441614, EUGRSUZ_E01837, LOC104434819,
LOC104455353, EUGRSUZ_F00068, EUGRSUZ_G02140, EUGRSUZ_G00758, LOC104436558, EUGRSUZ_A00620, LOC104455531, EUGRSUZ_F00060, EUGRSUZ_E01370, EUGRSUZ_L01907, LOC104434494, EUGRSUZ_F02414, EUGRSUZ_A00593, EUGRSUZ_G01167, EUGRSUZ_F00560, EUGRSUZ_K02588, EUGRSUZ_C00993, LOC108958301, LOC104443042, LOC104427688, LOC104427103, LOC104451710, LOC104439615, LOC104429347, EUGRSUZ_J03001,
LOC104446769, EUGRSUZ_K02104, LOC104439832, LOC104416369, LOC104415446, EUGRSUZ_F00286, LOC104451246, EUGRSUZ_C01183, EUGRSUZ_A00728, LOC104449255, EUGRSUZ_B02581, LOC104455208, EUGRSUZ_B00685, EUGRSUZ_F00688, EUGRSUZ_C01185, EUGRSUZ_K00063, EUGRSUZ_F04393, LOC104455899, LOC104451939, EUGRSUZ_A01340, LOC104450377, EUGRSUZ_F00693, LOC104418673, EUGRSUZ_G01158, EUGRSUZ_H02844,
LOC104424124, EUGRSUZ_E04369, EUGRSUZ_L00872, LOC108956907, EUGRSUZ_L02824, EUGRSUZ_C03972, EUGRSUZ_F00047, LOC104455638, LOC104416290, LOC104451828, EUGRSUZ_F00615, EUGRSUZ_C01820, LOC104449213, EUGRSUZ_G03052, EUGRSUZ_F02424, EUGRSUZ_E01374, LOC104452298, EUGRSUZ_C03523, LOC104451887, EUGRSUZ_G02367, LOC104443032, EUGRSUZ_A00621, LOC104446359, EUGRSUZ_H04985, LOC104417009,
EUGRSUZ_L00983, EUGRSUZ_C01354, EUGRSUZ_F02779, EUGRSUZ_B00674, LOC104443726, EUGRSUZ_L00309, EUGRSUZ_I00219, LOC104419674, EUGRSUZ_B00681, LOC104446228, EUGRSUZ_F00662, EUGRSUZ_A01334, EUGRSUZ_E02505, EUGRSUZ_J03004, EUGRSUZ_J03096, EUGRSUZ_H02517, LOC104450670, LOC104455552, EUGRSUZ_K00624, LOC104445970, EUGRSUZ_F00291, EUGRSUZ_E01224, LOC104417877, EUGRSUZ_F00608, EUGRSUZ_C01345,
EUGRSUZ_L03058, LOC104416360, EUGRSUZ_C01316, LOC104435060, LOC104423832, LOC104455220, EUGRSUZ_G00764, EUGRSUZ_G01159, LOC104455905, EUGRSUZ_B03478, LOC104452161, EUGRSUZ_G00995, EUGRSUZ_C03675, EUGRSUZ_K00627, LOC104427511, EUGRSUZ_C03748, LOC104436129, LOC104452037, LOC104423182, LOC104439392, EUGRSUZ_C01828, EUGRSUZ_B00018, EUGRSUZ_L03209, LOC108960308, LOC104416366,
LOC104428327, EUGRSUZ_C00053, EUGRSUZ_E03933, LOC104446227, EUGRSUZ_G02054, LOC104422296, EUGRSUZ_F00654, EUGRSUZ_G03054, LOC104429627, EUGRSUZ_E03337, LOC104438943, LOC104439289, EUGRSUZ_K00256, EUGRSUZ_L02010, EUGRSUZ_L01680, EUGRSUZ_I00657, LOC104435656, EUGRSUZ_F00704, LOC104449617, EUGRSUZ_C01824, EUGRSUZ_C00981, LOC104455201, EUGRSUZ_F00285, LOC108954038, XM_030623725.1,
EUGRSUZ_L00831, EUGRSUZ_C01424, EUGRSUZ_J01781, EUGRSUZ_K00637, LOC104456064, LOC104455073, EUGRSUZ_K01593, EUGRSUZ_L02820, EUGRSUZ_F02590, LOC104441547, LOC104416291, EUGRSUZ_F02115, LOC108957576, EUGRSUZ_F02410, EUGRSUZ_A00565, EUGRSUZ_I01923, LOC104446395, EUGRSUZ_H00978, EUGRSUZ_L00464, EUGRSUZ_K02406, EUGRSUZ_B01034, EUGRSUZ_E01379, LOC104436557, LOC104426213, EUGRSUZ_L01837,
EUGRSUZ_G01164, EUGRSUZ_L03225, LOC104417053, LOC108959120, EUGRSUZ_A01032, LOC104422119
